Agmatine biosynthesis in Lysobacter soli

Class: Amine and polyamine biosynthesis. Proteins placed by automatic annotation (unreviewed entries).

Sub-pathway: agmatine from L-arginine
Step 1 of 1: arginine decarboxylase (EC 4.1.1.19). Genes: speA (DX912_16535, A0A3D8V8P2)
  L-arginine + H(+) = agmatine + CO2 [RHEA:17641]
